MapMan bin: amino acid metabolism > degradation > serine-glycine-cysteine group > glycine > threonine aldolase;amino acid metabolism > degradation > serine-glycine-cysteine group > glycine;amino acid metabolism > synthesis > serine-glycine-cysteine group > glycine
Species: Chlamydomonas reinhardtii
Database: MapMan bin assignment (MapMan 3, JGI v5.5)
Parent bin: amino acid metabolism > degradation > serine-glycine-cysteine group > glycine > threonine aldolase;amino acid metabolism > degradation > serine-glycine-cysteine group > glycine;amino acid metabolism > synthesis > serine-glycine-cysteine group
Child terms with annotated genes: amino acid metabolism > degradation > serine-glycine-cysteine group > glycine > threonine aldolase;amino acid metabolism > degradation > serine-glycine-cysteine group > glycine;amino acid metabolism > synthesis > serine-glycine-cysteine group > glycine > threonine aldolase (1)

amino acid metabolism > degradation > serine-glycine-cysteine group > glycine > threonine aldolase;amino acid metabolism > degradation > serine-glycine-cysteine group > glycine;amino acid metabolism > synthesis > serine-glycine-cysteine group > glycine > threonine aldolase (1):
CHLRE_10g423550v5
